Glycolysis in Actinacidiphila oryziradicis

Class: Carbohydrate degradation. Proteins placed by automatic annotation (unreviewed entries).

Sub-pathway: D-glyceraldehyde 3-phosphate and glycerone phosphate from D-glucose
Step 2 of 4: glucose-6-phosphate isomerase (EC 5.3.1.9). Genes: pgi (FCI23_15935, A0A4U0SR56)
  alpha-D-glucose 6-phosphate = beta-D-fructose 6-phosphate [RHEA:11816]
Step 3 of 4: diphosphate--fructose-6-phosphate 1-phosphotransferase (EC 2.7.1.90). Genes: pfp (FCI23_27390, A0A4U0SGP7), pfp (FCI23_45300, A0A4V5MXB0)
  beta-D-fructose 6-phosphate + diphosphate = beta-D-fructose 1,6-bisphosphate + phosphate + H(+) [RHEA:13613]
Step 3 of 4: 6-phosphofructokinase (EC 2.7.1.11). Genes: pfkA (FCI23_31205, A0A4U0SB30), pfkA (FCI23_21165, A0A4U0SIR9)
  beta-D-fructose 6-phosphate + ATP = beta-D-fructose 1,6-bisphosphate + ADP + H(+) [RHEA:16109]
Step 4 of 4: fructose-bisphosphate aldolase (EC 4.1.2.13). Genes: fbaA (FCI23_13130, A0A4U0SPR0)
  beta-D-fructose 1,6-bisphosphate = D-glyceraldehyde 3-phosphate + dihydroxyacetone phosphate [RHEA:14729]

Sub-pathway: D-glyceraldehyde 3-phosphate from glycerone phosphate
Step 1 of 1: triose-phosphate isomerase (EC 5.3.1.1). Genes: tpiA (FCI23_15910, A0A4U0SM80)
  D-glyceraldehyde 3-phosphate = dihydroxyacetone phosphate [RHEA:18585]

Sub-pathway: pyruvate from D-glyceraldehyde 3-phosphate
Step 2 of 5: phosphoglycerate kinase (EC 2.7.2.3). Genes: pgk (FCI23_15905, A0A4U0T8J5)
  (2R)-3-phosphoglycerate + ATP = (2R)-3-phospho-glyceroyl phosphate + ADP [RHEA:14801]
Step 3 of 5: phosphoglycerate mutase (2,3-diphosphoglycerate-dependent) (EC 5.4.2.11); phosphoglycerate mutase (2,3-diphosphoglycerate-independent) (EC 5.4.2.12). Genes: gpmA (FCI23_28135, A0A4V6WJ83)
  (2R)-2-phosphoglycerate = (2R)-3-phosphoglycerate [RHEA:15901]
Step 4 of 5: phosphopyruvate hydratase (EC 4.2.1.11). Genes: eno (FCI23_40715, A0A4U0S054), eno (FCI23_19090, A0A4U0SLV4)
  (2R)-2-phosphoglycerate = phosphoenolpyruvate + H2O [RHEA:10164]
Step 5 of 5: pyruvate kinase (EC 2.7.1.40). Genes: pyk (FCI23_21185, A0A4U0SKU7), pyk (FCI23_15665, A0A4U0SM46)
  pyruvate + ATP = phosphoenolpyruvate + ADP + H(+) [RHEA:18157]
